# Lipid metabolism > glycerolipid biosynthesis > phosphatidylcholine > choline homeostasis > choline kinase

Organism: Aquilegia oxysepala
Source: MapMan bin assignment (PLAZA 5.0)

Genes assigned to this bin (1):
- Aqoxy6G00430

Identifier: 5.2.5.5.2
Parent bin: Lipid metabolism > glycerolipid biosynthesis > phosphatidylcholine > choline homeostasis
